Polyketide sugar unit biosynthesis in Brucella suis biovar 1 (strain 1330)
Subsystem of Path2Models BMID000000140790, a genome-scale metabolic model of Brucella suis biovar 1 (strain 1330). It holds 2 reactions and 3 genes.
The model assigns no subsystems; reactions are grouped by the KEGG pathway of their KEGG reaction, so a group may be only a fragment of its pathway. Arrows are two-way because the pipeline did not curate directions.

- dTDP-4-dehydro-6-deoxy-L-mannose(2-) <=> dTDP-4-dehydro-6-deoxy-alpha-D-glucose in the intracellular. dTDP-4-dehydro-6-deoxy-D-glucose 3,5-epimerase (EC 5.1.3.13), encoded by rfbC. KEGG R06514.
- H2O + dTDP-4-dehydro-6-deoxy-alpha-D-glucose <=> dTDP-alpha-D-glucose in the intracellular. dTDPglucose 4,6-hydro-lyase (EC 4.2.1.46), encoded by BR_RS12565 or BR_RS14035. KEGG R06513.

Genes: rfbC, BR_RS12565, BR_RS14035